One subsystem of EMBL GEMs Anaerobacillus arseniciselenatis DSM 15340, a genome-scale metabolic model of Anaerobacillus arseniciselenatis DSM 15340: 4 reactions.
The model file names no subsystems; reactions are grouped by the subsystem or pathway that their identifiers have in BiGG, VMH, KEGG or MetaCyc, so a group may be only a fragment of its pathway.

1. Palmitoyl CoA desaturase  n C160CoA   n C161CoA, EC 1.14.19.1
   H+ + NADPH + O2 + Palmitoyl-CoA (n-C16:0CoA) -> 2 H2O + Hexadecenoyl-CoA (n-C16:1CoA) + NADP+  (cytosol)

2. Fatty acid oxidation (tetradecanoate)
   ATP + 7 CoA + 6 FAD + 6 H2O + 6 NAD+ + Tetradecanoate (n-C14:0) -> 7 Acetyl-CoA + AMP + 6 FADH2 + 6 H+ + 6 NADH + Diphosphate  (cytosol)

3. Fatty acid oxidation (octadecanoate)
   ATP + 9 CoA + 8 FAD + 8 H2O + 8 NAD+ + Octadecanoate (n-C18:0) -> 9 Acetyl-CoA + AMP + 8 FADH2 + 8 H+ + 8 NADH + Diphosphate  (cytosol)

4. PLCD
   H2O + Phosphatidyl 1D myo inositol -> 1,2-Diacyl-sn-glycerol (dihexadecanoyl, n-C16:0) + H+ + 1D-myo-Inositol 1-phosphate  (cytosol)

Subsystem: Fatty Acid Metabolism